Organism: Spirosoma terrae. Proteins placed by automatic annotation (unreviewed entries).

Sub-pathway: 2-oxobutanoate from L-threonine
Step 1 of 1: threonine ammonia-lyase (EC 4.3.1.19). Genes: ilvA (GK108_27150, A0A6L9LI45)
  L-threonine = 2-oxobutanoate + NH4(+) [RHEA:22108]

Sub-pathway: L-isoleucine from 2-oxobutanoate
Step 1 of 4: acetolactate synthase (EC 2.2.1.6). Genes: ilvN (GK108_27105, A0A6L9LDF0), ilvB (GK108_27100, A0A6L9LI34)
  2 pyruvate + H(+) = (2S)-2-acetolactate + CO2 [RHEA:25249]
Step 3 of 4: dihydroxy-acid dehydratase (EC 4.2.1.9). Genes: ilvD (GK108_27095, A0A6L9LGU8)
  (2R,3R)-2,3-dihydroxy-3-methylpentanoate = (S)-3-methyl-2-oxopentanoate + H2O [RHEA:27694]
  (2R)-2,3-dihydroxy-3-methylbutanoate = 3-methyl-2-oxobutanoate + H2O [RHEA:24809]
Step 4 of 4: branched-chain-amino-acid transaminase (EC 2.6.1.42). Genes: GK108_30845 (A0A6L9LHQ2)
  L-valine + 2-oxoglutarate = 3-methyl-2-oxobutanoate + L-glutamate [RHEA:24813]
  L-leucine + 2-oxoglutarate = 4-methyl-2-oxopentanoate + L-glutamate [RHEA:18321]
  L-isoleucine + 2-oxoglutarate = (S)-3-methyl-2-oxopentanoate + L-glutamate [RHEA:24801]

Not placed at a step:
Other members. Genes: ilvC (GK108_27110, A0A6L9LDI3)

Pathway: L-isoleucine biosynthesis (amino-acid biosynthesis) in Spirosoma terrae.
